Purine nucleoside salvage in Desulfallas thermosapovorans DSM 6562

Class: Purine metabolism. Proteins placed by automatic annotation (unreviewed entries).

Member: purine-nucleoside phosphorylase (EC 2.4.2.1). Genes: LX24_00622 (A0A5S4ZWN5)
  a purine D-ribonucleoside + phosphate = a purine nucleobase + alpha-D-ribose 1-phosphate [RHEA:19805]
